One subsystem of Gut microbiome atlas model msp_0297, a genome-scale metabolic model of Anaerotruncus sp. AT3 (metagenomic species pangenome msp_0297): 17 reactions.
The model file names no subsystems; reactions are grouped by the subsystem or pathway that their identifiers have in BiGG, VMH, KEGG or MetaCyc, so a group may be only a fragment of its pathway.

- D-Serine → NH3 + Pyruvate in the cytosol. D-serine ammonia-lyase (EC 4.3.1.18), no gene assigned.
- ATP + L-Aspartate + H+ ⇌ ADP + 4-Phospho-L-aspartate in the cytosol. ATP:L-aspartate 4-phosphotransferase (EC 2.7.2.4), no gene assigned.
- NADP + Phosphate + L-Aspartate4-semialdehyde ⇌ NADPH + 4-Phospho-L-aspartate in the cytosol. L-Aspartate-4-semialdehyde:NADP+ oxidoreductase (phosphorylating) (EC 1.2.1.11), no gene assigned.
- H2O + O2 + Sarcosine → H2O2 + Glycine + Formaldehyde in the cytosol. Sarcosine:oxygen oxidoreductase (demethylating) (EC 1.5.3.1), no gene assigned.
- 2-Oxoglutarate + Glycine ⇌ L-Glutamate + Glyoxalate in the cytosol. Glycine:2-oxoglutarate aminotransferase (EC 2.6.1.4), no gene assigned.
- 2-Oxoglutarate + phosphoserine ⇌ L-Glutamate + 3-Phosphonooxypyruvate in the cytosol. 3-Phosphoserine:2-oxoglutarate aminotransferase (EC 2.6.1.52), no gene assigned.
- NADH + H+ + 3-Phosphonooxypyruvate → NAD + 3-Phosphoglycerate in the cytosol. 3-Phospho-D-glycerate:NAD+ 2-oxidoreductase (EC 1.1.1.95), no gene assigned.
- Glycine + Acetaldehyde → L-Threonine in the cytosol. L-Threonine acetaldehyde-lyase (EC 4.1.2.5), no gene assigned.
- H2O + Glycine + 5-10-Methylenetetrahydrofolate ⇌ L-Serine + Tetrahydrofolate in the cytosol. 5,10-Methylenetetrahydrofolate:glycine hydroxymethyltransferase (EC 2.1.2.1), no gene assigned.
- L-Serine → NH3 + Pyruvate in the cytosol. L-serine ammonia-lyase (EC 4.2.1.13, 4.3.1.15, 4.3.1.17, 4.3.1.19), no gene assigned.
- L-Serine + Indoleglycerol phosphate → H2O + L-Tryptophan + Glyceraldehyde3-phosphate in the cytosol. L-Serine hydro-lyase (adding indoleglycerol-phosphate) (EC 4.2.1.20), no gene assigned.
- H2O + Cystathionine ⇌ NH3 + L-Cysteine + 2-Oxobutyrate in the cytosol. L-Cystathionine Lysteine-lyase (deaminating) (EC 4.4.1.1), no gene assigned.
- NADH + H+ + L-2-Amino-acetoacetate → NAD + L-Threonine in the cytosol. L-Threonine:NAD+ oxidoreductase (EC 1.1.1.103), no gene assigned.
- ATP + L-Homoserine → ADP + O-Phospho-L-homoserine in the cytosol. ATP:L-homoserine O-phosphotransferase (EC 2.7.1.39), no gene assigned.
- H2O + O-Phospho-L-homoserine → Phosphate + H+ + L-Threonine in the cytosol. O-Phospho-L-homoserine phospho-lyase (adding water) (EC 4.2.3.1, 4.2.99.2), no gene assigned.
- L-Allothreonine → Glycine + Acetaldehyde in the cytosol. L-Allothreonine acetaldehyde-lyase (EC 4.1.2.5), no gene assigned.
- NAD + Dihydrolipolprotein ⇌ NADH + H+ + Lipoylprotein in the cytosol. dihydrolipoylprotein:NAD+ oxidoreductase (EC 1.8.1.4), no gene assigned.

Subsystem: Glycine, serine and threonine metabolism